RNA biosynthesis > RNA polymerase II-dependent transcription > transcription co-activation > MEDIATOR complex > head module > component MED28
Solanum tuberosum, MapMan bin assignment (PLAZA 5.0)

Identifier: 15.3.4.4.1.9
Parent bin: RNA biosynthesis > RNA polymerase II-dependent transcription > transcription co-activation > MEDIATOR complex > head module

Genes assigned to this bin (2):
- LOC102603486 (mediator of RNA polymerase II transcription subunit 28-like)
- LOC102588900 (mediator of RNA polymerase II transcription subunit 28-like)
